Organism: Gimesia algae. Proteins placed by automatic annotation (unreviewed entries).

Sub-pathway: XMP from IMP
Step 1 of 1: IMP dehydrogenase (EC 1.1.1.205). Genes: guaB (Pan161_59210, A0A517VMI3)
  IMP + NAD(+) + H2O = XMP + NADH + H(+) [RHEA:11708]

Pathway: XMP biosynthesis via de novo pathway (purine metabolism) in Gimesia algae.
